IAA biosynthesis VI (via indole-3-acetamide)

Organism: Cannabis sativa
Source: Plant Reactome R-CSC-1119388; GO: obsolete indoleacetic acid biosynthetic process via tryptophan (GO:0009848)

Inferred computationally, by protein orthology, from the curated rice pathway; names of forms and residue numbers follow that pathway's proteins.

Part of: Hormone signaling, transport, and metabolism

Steps:

Step 1: indole acetamide hydrolase/amidase
indole-3-acetamide + H2O → IAA + NH3
Location: cytosol
Enzyme or catalyst: LOC115719677, amidase activity (EC 3.5.1.4)
Where:
  IAA = indole-3-acetic acid

Participating genes (1): LOC115719677